Dimethylallyl diphosphate biosynthesis in Branchiibius hedensis

Class: Isoprenoid biosynthesis. Proteins placed by automatic annotation (unreviewed entries).

Sub-pathway: dimethylallyl diphosphate from (2E)-4-hydroxy-3-methylbutenyl diphosphate
Step 1 of 1: 4-hydroxy-3-methylbut-2-enyl diphosphate reductase (EC 1.17.7.4). Genes: ispH (SAMN04489750_0337, A0A2Y8ZNX1)
  dimethylallyl diphosphate + 2 oxidized [2Fe-2S]-[ferredoxin] + H2O = (2E)-4-hydroxy-3-methylbut-2-enyl diphosphate + 2 reduced [2Fe-2S]-[ferredoxin] + 2 H(+) [RHEA:24825]
  isopentenyl diphosphate + 2 oxidized [2Fe-2S]-[ferredoxin] + H2O = (2E)-4-hydroxy-3-methylbut-2-enyl diphosphate + 2 reduced [2Fe-2S]-[ferredoxin] + 2 H(+) [RHEA:24488]
